Nucleotide excision repair - Methanobrevibacter arboriphilus
KEGG pathway maro03420
Organism: Methanobrevibacter arboriphilus (Prokaryotes > Archaea > Methanobacteriota > Methanobrevibacter)
Genes are placed on KEGG's reference pathway by orthology. The organism may not use every step.
Only part of this genome's gene assignments is listed here.
Class: Genetic Information Processing > Replication and repair

Genes
MarbSA_02100: hypothetical protein [K03657; EC 5.6.2.4]
MarbSA_09590: DNA ligase [K10747; EC 6.5.1.1, 6.5.1.6, 6.5.1.7]
